Organism: Phycicoccus duodecadis. Proteins placed by automatic annotation (unreviewed entries).

Member: beta-ketoacyl-[acyl-carrier-protein] synthase III (EC 2.3.1.180). Genes: fabH (ATL31_3101, A0A2N3YMZ9)
  malonyl-[ACP] + acetyl-CoA + H(+) = 3-oxobutanoyl-[ACP] + CO2 + CoA [RHEA:12080]
Member: beta-ketoacyl-[acyl-carrier-protein] synthase I (EC 2.3.1.41); beta-ketoacyl-[acyl-carrier-protein] synthase II (EC 2.3.1.179). Genes: ATL31_3099 (A0A2N3YN48)
  a fatty acyl-[ACP] + malonyl-[ACP] + H(+) = a 3-oxoacyl-[ACP] + holo-[ACP] + CO2 [RHEA:22836]
  (9Z)-hexadecenoyl-[ACP] + malonyl-[ACP] + H(+) = 3-oxo-(11Z)-octadecenoyl-[ACP] + holo-[ACP] + CO2 [RHEA:55040]
Other members. Genes: acpP (ATL31_3100, A0A2N3YN56)

Pathway: fatty acid biosynthesis (lipid metabolism) in Phycicoccus duodecadis.
